Clusters of the STRING functional association network
Organism: Tilletiopsis washingtonensis
Each line gives the genes, then the name.

FA09DRAFT_332738, FA09DRAFT_302130, FA09DRAFT_332285, FA09DRAFT_332684, FA09DRAFT_332154, FA09DRAFT_363365, FA09DRAFT_331746, FA09DRAFT_323186, FA09DRAFT_300929, FA09DRAFT_331632, FA09DRAFT_328696, FA09DRAFT_327837, FA09DRAFT_328199, FA09DRAFT_358281, FA09DRAFT_327256, FA09DRAFT_324164 -> Class I peroxisomal membrane protein import, and Mpv17/PMP22
FA09DRAFT_332738, FA09DRAFT_302130, FA09DRAFT_332285, FA09DRAFT_331746, FA09DRAFT_323186, FA09DRAFT_300929, FA09DRAFT_331632, FA09DRAFT_327837, FA09DRAFT_328199, FA09DRAFT_358281, FA09DRAFT_327256 -> Class I peroxisomal membrane protein import
FA09DRAFT_302130, FA09DRAFT_332285, FA09DRAFT_331632, FA09DRAFT_327837, FA09DRAFT_358281, FA09DRAFT_327256 -> Mixed, incl. Protein import into peroxisome membrane, and Receptor recycling
FA09DRAFT_332572, FA09DRAFT_341460, FA09DRAFT_362909, FA09DRAFT_332282, FA09DRAFT_331620, FA09DRAFT_332871, FA09DRAFT_322046, FA09DRAFT_331065, FA09DRAFT_331449, FA09DRAFT_363098, FA09DRAFT_332200, FA09DRAFT_339782, FA09DRAFT_312385, FA09DRAFT_39911, FA09DRAFT_299645, FA09DRAFT_68246, FA09DRAFT_329800, FA09DRAFT_330019, FA09DRAFT_360782, FA09DRAFT_329951, FA09DRAFT_318871, FA09DRAFT_318978, FA09DRAFT_338141, FA09DRAFT_338764, FA09DRAFT_329024, FA09DRAFT_297054, FA09DRAFT_329051, FA09DRAFT_337589, FA09DRAFT_329671, FA09DRAFT_330113, FA09DRAFT_329141, FA09DRAFT_337222, FA09DRAFT_328876, FA09DRAFT_336819, FA09DRAFT_328137, FA09DRAFT_316316, FA09DRAFT_342676, FA09DRAFT_294029, FA09DRAFT_328135, FA09DRAFT_328308, FA09DRAFT_336177, FA09DRAFT_294715, FA09DRAFT_327201 -> ABC-type transporter activity, and DNA photolyase
FA09DRAFT_332572, FA09DRAFT_341460, FA09DRAFT_362909, FA09DRAFT_332282, FA09DRAFT_331620, FA09DRAFT_332871, FA09DRAFT_322046, FA09DRAFT_331065, FA09DRAFT_332200, FA09DRAFT_312385, FA09DRAFT_299645, FA09DRAFT_68246, FA09DRAFT_329800, FA09DRAFT_360782, FA09DRAFT_329951, FA09DRAFT_318978, FA09DRAFT_338141, FA09DRAFT_338764, FA09DRAFT_329024, FA09DRAFT_297054, FA09DRAFT_329051, FA09DRAFT_337589, FA09DRAFT_329671, FA09DRAFT_330113, FA09DRAFT_329141, FA09DRAFT_328876, FA09DRAFT_316316, FA09DRAFT_328135, FA09DRAFT_328308, FA09DRAFT_294715 -> ABC-type transporter activity, and Fatty acid synthase complex
FA09DRAFT_332572, FA09DRAFT_332282, FA09DRAFT_331620, FA09DRAFT_332871, FA09DRAFT_322046, FA09DRAFT_331065, FA09DRAFT_332200, FA09DRAFT_312385, FA09DRAFT_299645, FA09DRAFT_68246, FA09DRAFT_329800, FA09DRAFT_318978, FA09DRAFT_329024, FA09DRAFT_297054, FA09DRAFT_329051, FA09DRAFT_337589, FA09DRAFT_329671, FA09DRAFT_330113, FA09DRAFT_329141, FA09DRAFT_328876, FA09DRAFT_316316, FA09DRAFT_328135, FA09DRAFT_328308, FA09DRAFT_294715 -> ABC-type transporter activity
FA09DRAFT_332572, FA09DRAFT_332282, FA09DRAFT_331620, FA09DRAFT_332871, FA09DRAFT_322046, FA09DRAFT_331065, FA09DRAFT_332200, FA09DRAFT_312385, FA09DRAFT_68246, FA09DRAFT_329800, FA09DRAFT_318978, FA09DRAFT_297054, FA09DRAFT_329051, FA09DRAFT_329671, FA09DRAFT_330113, FA09DRAFT_329141, FA09DRAFT_316316, FA09DRAFT_328135 -> ABC-type transporter activity
FA09DRAFT_332572, FA09DRAFT_332282, FA09DRAFT_329800, FA09DRAFT_297054, FA09DRAFT_329051, FA09DRAFT_329141 -> Type 1 protein exporter, and GPI mannosyltransferase
FA09DRAFT_331620, FA09DRAFT_332200, FA09DRAFT_312385, FA09DRAFT_68246, FA09DRAFT_330113 -> Epidermal growth factor-like domain., and ABC transporter transmembrane region
FA09DRAFT_341460, FA09DRAFT_362909, FA09DRAFT_360782, FA09DRAFT_329951, FA09DRAFT_338141, FA09DRAFT_338764 -> Fatty acid synthase complex, and Arabinose catabolic process
FA09DRAFT_331449, FA09DRAFT_339782, FA09DRAFT_330019, FA09DRAFT_337222, FA09DRAFT_328137, FA09DRAFT_342676, FA09DRAFT_294029, FA09DRAFT_327201 -> DNA photolyase, and Galactosidase activity
FA09DRAFT_341648, FA09DRAFT_331976, FA09DRAFT_341082, FA09DRAFT_363205, FA09DRAFT_331585, FA09DRAFT_340598, FA09DRAFT_310734, FA09DRAFT_299401, FA09DRAFT_320435, FA09DRAFT_330442, FA09DRAFT_361163, FA09DRAFT_362106, FA09DRAFT_331035, FA09DRAFT_339915, FA09DRAFT_331296, FA09DRAFT_330846, FA09DRAFT_330596, FA09DRAFT_325792, FA09DRAFT_330353, FA09DRAFT_330018, FA09DRAFT_337868, FA09DRAFT_329472, FA09DRAFT_317538, FA09DRAFT_358457, FA09DRAFT_328637, FA09DRAFT_198810, FA09DRAFT_358389, FA09DRAFT_327820, FA09DRAFT_328568, FA09DRAFT_336705, FA09DRAFT_198811, FA09DRAFT_336155, FA09DRAFT_336934 -> Mixed, incl. Outer kinetochore, and Gamma-tubulin complex
FA09DRAFT_341648, FA09DRAFT_331976, FA09DRAFT_341082, FA09DRAFT_363205, FA09DRAFT_331585, FA09DRAFT_310734, FA09DRAFT_320435, FA09DRAFT_361163, FA09DRAFT_331035, FA09DRAFT_339915, FA09DRAFT_331296, FA09DRAFT_330846, FA09DRAFT_330596, FA09DRAFT_325792, FA09DRAFT_330018, FA09DRAFT_337868, FA09DRAFT_329472, FA09DRAFT_358457, FA09DRAFT_328637, FA09DRAFT_198810, FA09DRAFT_358389, FA09DRAFT_328568, FA09DRAFT_336705, FA09DRAFT_198811, FA09DRAFT_336155 -> Mixed, incl. Outer kinetochore, and Gamma-tubulin complex
FA09DRAFT_341648, FA09DRAFT_331976, FA09DRAFT_341082, FA09DRAFT_363205, FA09DRAFT_331585, FA09DRAFT_310734, FA09DRAFT_320435, FA09DRAFT_339915, FA09DRAFT_330596, FA09DRAFT_325792, FA09DRAFT_330018, FA09DRAFT_337868, FA09DRAFT_358457, FA09DRAFT_198810, FA09DRAFT_328568, FA09DRAFT_336705, FA09DRAFT_198811, FA09DRAFT_336155 -> Mixed, incl. Gamma-tubulin complex, and Pentatricopeptide repeat
FA09DRAFT_331976, FA09DRAFT_341082, FA09DRAFT_310734, FA09DRAFT_320435, FA09DRAFT_339915, FA09DRAFT_330596, FA09DRAFT_330018, FA09DRAFT_337868, FA09DRAFT_358457, FA09DRAFT_198810, FA09DRAFT_198811, FA09DRAFT_336155 -> Gamma-tubulin complex, and Pentatricopeptide repeat
FA09DRAFT_331976, FA09DRAFT_310734, FA09DRAFT_320435, FA09DRAFT_330596, FA09DRAFT_330018, FA09DRAFT_337868 -> Gamma-tubulin complex
FA09DRAFT_347112, FA09DRAFT_339211, FA09DRAFT_362141, FA09DRAFT_38049, FA09DRAFT_361276, FA09DRAFT_330234, FA09DRAFT_360649, FA09DRAFT_358839, FA09DRAFT_327495, FA09DRAFT_111718, FA09DRAFT_303470 -> Mixed, incl. Basic region leucin zipper, and Myc-type, basic helix-loop-helix (bHLH) domain
FA09DRAFT_362141, FA09DRAFT_38049, FA09DRAFT_361276, FA09DRAFT_360649, FA09DRAFT_327495, FA09DRAFT_111718 -> Basic region leucin zipper, and Vacuole
FA09DRAFT_331035, FA09DRAFT_330846, FA09DRAFT_329472, FA09DRAFT_328637, FA09DRAFT_358389 -> Outer kinetochore
FA09DRAFT_340598, FA09DRAFT_330442, FA09DRAFT_330353, FA09DRAFT_327820, FA09DRAFT_336934 -> Asl1-like, glycosyl hydrolase catalytic domain, and Rab-GAP-TBC domain
FA09DRAFT_332848, FA09DRAFT_332720, FA09DRAFT_332690, FA09DRAFT_331886, FA09DRAFT_335130, FA09DRAFT_331563, FA09DRAFT_312095, FA09DRAFT_332312, FA09DRAFT_330714, FA09DRAFT_330616, FA09DRAFT_331642, FA09DRAFT_298150, FA09DRAFT_22909, FA09DRAFT_329976, FA09DRAFT_348006, FA09DRAFT_338020, FA09DRAFT_329782, FA09DRAFT_307604, FA09DRAFT_224779, FA09DRAFT_330399, FA09DRAFT_249300, FA09DRAFT_316444, FA09DRAFT_358830, FA09DRAFT_336757, FA09DRAFT_333254, FA09DRAFT_1093, FA09DRAFT_293536, FA09DRAFT_324030, FA09DRAFT_314723, FA09DRAFT_293583 -> Multivesicular body sorting pathway, and Endosomal Sorting Complex Required For Transport (ESCRT)
FA09DRAFT_332720, FA09DRAFT_332690, FA09DRAFT_331886, FA09DRAFT_335130, FA09DRAFT_331563, FA09DRAFT_332312, FA09DRAFT_330714, FA09DRAFT_330616, FA09DRAFT_298150, FA09DRAFT_22909, FA09DRAFT_329976, FA09DRAFT_338020, FA09DRAFT_329782, FA09DRAFT_307604, FA09DRAFT_330399, FA09DRAFT_316444, FA09DRAFT_358830, FA09DRAFT_336757, FA09DRAFT_333254, FA09DRAFT_293536, FA09DRAFT_324030, FA09DRAFT_314723 -> Endosomal Sorting Complex Required For Transport (ESCRT), and Multivesicular body sorting pathway
FA09DRAFT_332690, FA09DRAFT_331886, FA09DRAFT_335130, FA09DRAFT_331563, FA09DRAFT_330714, FA09DRAFT_330616, FA09DRAFT_307604, FA09DRAFT_316444, FA09DRAFT_293536, FA09DRAFT_324030 -> Snf7, and MIT domain
FA09DRAFT_331886, FA09DRAFT_330616, FA09DRAFT_316444, FA09DRAFT_293536, FA09DRAFT_324030 -> Snf7
FA09DRAFT_332690, FA09DRAFT_335130, FA09DRAFT_331563, FA09DRAFT_330714, FA09DRAFT_307604 -> Multivesicular body, and MIT domain
FA09DRAFT_332312, FA09DRAFT_22909, FA09DRAFT_329976, FA09DRAFT_329782, FA09DRAFT_330399, FA09DRAFT_333254 -> ESCRT II complex, and ESCRT assembly domain
FA09DRAFT_312095, FA09DRAFT_348006, FA09DRAFT_224779, FA09DRAFT_249300, FA09DRAFT_1093, FA09DRAFT_293583 -> Mixed, incl. BRO1 domain, and Regulation of COPII vesicle coating
FA09DRAFT_312429, FA09DRAFT_331928, FA09DRAFT_321687, FA09DRAFT_332229, FA09DRAFT_341096, FA09DRAFT_339935, FA09DRAFT_361503, FA09DRAFT_283834, FA09DRAFT_318638, FA09DRAFT_286523, FA09DRAFT_272063, FA09DRAFT_328244, FA09DRAFT_328329, FA09DRAFT_358222, FA09DRAFT_327956, FA09DRAFT_288457, FA09DRAFT_328348, FA09DRAFT_358524, FA09DRAFT_304687 -> Mixed, incl. Atypical dual-specificity phosphatase Siw14-like, and STAS domain
FA09DRAFT_312429, FA09DRAFT_331928, FA09DRAFT_341096, FA09DRAFT_339935, FA09DRAFT_283834, FA09DRAFT_318638, FA09DRAFT_328244, FA09DRAFT_328329, FA09DRAFT_358222, FA09DRAFT_327956, FA09DRAFT_288457, FA09DRAFT_328348, FA09DRAFT_358524 -> Mixed, incl. Atypical dual-specificity phosphatase Siw14-like, and STAS domain
FA09DRAFT_312429, FA09DRAFT_339935, FA09DRAFT_283834, FA09DRAFT_318638, FA09DRAFT_328244, FA09DRAFT_358222, FA09DRAFT_328348 -> Mixed, incl. STAS domain, and Carbonate dehydratase activity
FA09DRAFT_331928, FA09DRAFT_341096, FA09DRAFT_328329, FA09DRAFT_327956, FA09DRAFT_288457 -> Atypical dual-specificity phosphatase Siw14-like
FA09DRAFT_347112, FA09DRAFT_339211, FA09DRAFT_330234, FA09DRAFT_358839, FA09DRAFT_303470 -> Myc-type, basic helix-loop-helix (bHLH) domain, and tRNA-splicing endonuclease
FA09DRAFT_321687, FA09DRAFT_332229, FA09DRAFT_361503, FA09DRAFT_286523, FA09DRAFT_272063, FA09DRAFT_304687 -> Mixed, incl. Organic anion transporters, and ATPase, AFG1-like
FA09DRAFT_332924, FA09DRAFT_332888, FA09DRAFT_323816, FA09DRAFT_332621, FA09DRAFT_323607, FA09DRAFT_332241, FA09DRAFT_331437, FA09DRAFT_331072, FA09DRAFT_331234, FA09DRAFT_331864, FA09DRAFT_332401, FA09DRAFT_331442, FA09DRAFT_330678, FA09DRAFT_331909, FA09DRAFT_331224, FA09DRAFT_339337, FA09DRAFT_340307, FA09DRAFT_310474, FA09DRAFT_330676, FA09DRAFT_330516, FA09DRAFT_331572, FA09DRAFT_300219, FA09DRAFT_41407, FA09DRAFT_338862, FA09DRAFT_346264, FA09DRAFT_346253, FA09DRAFT_339401, FA09DRAFT_296778, FA09DRAFT_329254, FA09DRAFT_329407, FA09DRAFT_295986, FA09DRAFT_306542, FA09DRAFT_329341, FA09DRAFT_359085, FA09DRAFT_354880, FA09DRAFT_345354, FA09DRAFT_328881, FA09DRAFT_327823, FA09DRAFT_328528, FA09DRAFT_337307, FA09DRAFT_328127, FA09DRAFT_327386, FA09DRAFT_328268, FA09DRAFT_304301, FA09DRAFT_327276, FA09DRAFT_314179, FA09DRAFT_327648 -> Cellular amino acid biosynthetic process, and Threonine catabolism
FA09DRAFT_332888, FA09DRAFT_332241, FA09DRAFT_331437, FA09DRAFT_331072, FA09DRAFT_331864, FA09DRAFT_331442, FA09DRAFT_331909, FA09DRAFT_331224, FA09DRAFT_339337, FA09DRAFT_330516, FA09DRAFT_338862, FA09DRAFT_346264, FA09DRAFT_346253, FA09DRAFT_329407, FA09DRAFT_295986, FA09DRAFT_354880, FA09DRAFT_328268, FA09DRAFT_304301, FA09DRAFT_327276, FA09DRAFT_314179, FA09DRAFT_327648 -> Valine, leucine and isoleucine biosynthesis, and Threonine biosynthetic process
FA09DRAFT_332888, FA09DRAFT_331437, FA09DRAFT_331072, FA09DRAFT_331864, FA09DRAFT_331909, FA09DRAFT_331224, FA09DRAFT_339337, FA09DRAFT_330516, FA09DRAFT_338862, FA09DRAFT_329407, FA09DRAFT_295986, FA09DRAFT_354880, FA09DRAFT_328268, FA09DRAFT_327276, FA09DRAFT_314179, FA09DRAFT_327648 -> Valine, leucine and isoleucine biosynthesis, and Threonine biosynthetic process
FA09DRAFT_332888, FA09DRAFT_331864, FA09DRAFT_330516, FA09DRAFT_338862, FA09DRAFT_329407, FA09DRAFT_295986, FA09DRAFT_354880, FA09DRAFT_327276, FA09DRAFT_314179, FA09DRAFT_327648 -> Valine, leucine and isoleucine biosynthesis
FA09DRAFT_338862, FA09DRAFT_354880, FA09DRAFT_327276, FA09DRAFT_314179, FA09DRAFT_327648 -> Dehydratase family, and Branched-chain aminotransferase
FA09DRAFT_332888, FA09DRAFT_331864, FA09DRAFT_330516, FA09DRAFT_329407, FA09DRAFT_295986 -> Isoleucine metabolic process, and Leucine biosynthetic process
FA09DRAFT_331437, FA09DRAFT_331072, FA09DRAFT_331909, FA09DRAFT_331224, FA09DRAFT_339337 -> Threonine biosynthetic process
